# OBART09G04870 targets (part 3 of 7)

Organism: Oryza barthii
Source: PlantRegMap
Method: promoter scan with the factor's binding motif, no further support

Genes with the motif in their promoter, continued:
OBART10G09390, OBART06G26990, OBART12G13300, OBART01G09780, OBART06G02300, OBART01G21010, OBART02G18290, OBART11G04350, OBART09G14960, OBART05G05450, OBART05G11960, OBART07G25860, OBART01G12250, OBART08G19620, OBART01G18910, OBART06G15890, OBART07G15570, OBART10G18500, OBART04G28510, OBART04G06160, OBART02G26140, OBART02G02940, OBART06G27220, OBART04G16410, OBART08G04700,
OBART01G19780, OBART09G00690, OBART02G19640, OBART11G08340, OBART06G09850, OBART01G02020, OBART05G04200, OBART04G18250, OBART04G04770, OBART11G17120, OBART02G33880, OBART04G01190, OBART05G18310, OBART11G18740, OBART01G31840, OBART09G18480, OBART02G29100, OBART12G07260, OBART07G02780, OBART03G17000, OBART04G05600, OBART01G20010, OBART01G03760, OBART10G15470, OBART06G19600,
OBART11G09570, OBART07G03670, OBART02G07150, OBART03G24940, OBART02G14480, OBART03G37340, OBART11G00640, OBART03G33220, OBART03G24100, OBART03G13580, OBART02G33850, OBART02G04640, OBART03G39040, OBART05G18740, OBART01G07270, OBART01G07780, OBART06G22220, OBART08G13070, OBART02G29680, OBART08G13160, OBART02G35140, OBART11G05590, OBART03G36500, OBART07G19960, OBART06G13290,
OBART06G07640, OBART03G22920, OBART06G12010, OBART02G00760, OBART02G14240, OBART04G27740, OBART06G18270, OBART06G04940, OBART01G11140, OBART12G07490, OBART03G08380, OBART01G06280, OBART01G14480, OBART10G18110, OBART11G15810, OBART03G14810, OBART10G13900, OBART02G00680, OBART09G08030, OBART07G11340, OBART10G12570, OBART02G02290, OBART05G04580, OBART01G41400, OBART07G06230,
OBART06G20950, OBART03G37690, OBART03G26040, OBART05G04290, OBART07G02330, OBART02G10470, OBART09G16630, OBART11G11640, OBART01G30460, OBART12G14840, OBART06G24340, OBART01G35270, OBART05G20210, EPlOBAG00000001287, OBART07G21570, OBART03G34010, OBART08G02850, OBART01G39630, OBART04G20840, OBART02G38220, OBART12G16310, OBART02G04000, OBART02G31410, OBART05G06840, OBART04G14590,
OBART12G07300, OBART02G08110, OBART12G00120, OBART03G20320, OBART03G29280, OBART10G09220, OBART10G13650, OBART05G20180, OBART06G04480, OBART08G22130, OBART03G13290, OBART01G37460, OBART09G19380, OBART04G27680, OBART12G19160, EPlOBAG00000002811, OBART03G40360, OBART03G41250, OBART04G05930, OBART01G26830, OBART08G20070, OBART05G01870, OBART11G03330, OBART09G09110, OBART10G00130,
OBART08G06060, OBART05G01300, OBART03G11980, OBART01G32430, OBART12G17100, OBART04G18430, OBART05G05610, OBART06G07250, OBART10G10480, OBART11G10020, OBART02G36500, OBART04G30910, OBART07G06480, EPlOBAG00000000409, OBART05G15370, OBART01G23810, OBART09G07710, OBART02G24340, OBART09G05230, OBART03G41260, OBART12G20170, OBART02G32870, OBART12G19660, OBART12G01390, OBART12G07070,
OBART07G17000, OBART11G09500, OBART12G04780, OBART09G18560, OBART03G41350, OBART03G34730, OBART06G24690, OBART02G19310, OBART10G09530, OBART02G31040, OBART09G12190, OBART10G02680, OBART08G02780, OBART05G08240, OBART07G18000, OBART03G33800, OBART03G15300, OBART03G11300, OBART07G17820, OBART10G08660, OBART03G39300, OBART09G04980, OBART07G03490, OBART08G22100, OBART10G02740,
OBART07G03420, OBART02G18810, OBART07G08770, OBART05G12680, OBART03G10910, OBART06G19730, OBART09G17250, OBART09G02690, OBART11G00500, OBART03G02850, OBART07G15280, OBART07G14660, OBART11G12530, OBART07G23850, OBART01G16980, OBART02G09250, OBART12G10200, OBART01G10000, OBART01G16260, OBART10G11970, OBART03G07360, OBART11G08830, OBART02G26500, OBART04G11170, OBART04G06920,
OBART03G07260, OBART01G45950, OBART08G09330, OBART10G04270, OBART04G09980, OBART06G14350, OBART02G24240, OBART03G01810, OBART06G11310, OBART04G08290, OBART07G18230, OBART11G21480, OBART07G26100, OBART02G34920, OBART05G00890, OBART05G11420, OBART02G37170, OBART02G06190, OBART10G10320, OBART02G28530, OBART03G21050, OBART04G23300, OBART02G35640, OBART03G06540, OBART01G22500,
OBART02G26290, OBART03G28940, OBART02G31220, OBART06G00530, OBART09G15140, OBART02G34540, OBART08G06170, OBART01G03520, OBART01G05310, OBART02G12030, OBART12G02570, OBART01G30950, OBART03G19470, OBART07G00180, OBART03G18430, OBART06G28150, OBART07G14920, OBART11G10310, OBART06G08990, OBART06G23300, OBART04G06300, OBART08G11730, OBART01G22960, OBART07G18590, OBART01G32960,
OBART10G19490, OBART01G40650, OBART10G07570, OBART03G01450, OBART11G23500, OBART04G22000, OBART08G13500, OBART01G25900, OBART01G03580, OBART05G28060, OBART03G23620, OBART11G20500, OBART10G00980, OBART03G06590, OBART05G21270, OBART04G19270, OBART01G42650, OBART01G20960, OBART02G23510, OBART02G10770, OBART02G26530, OBART04G12630, OBART07G01820, OBART04G09850, OBART03G02620,
OBART09G08060, OBART05G24160, OBART08G12460, OBART01G08250, OBART03G06350, OBART01G33430, OBART10G17080, OBART07G06740, OBART07G27240, OBART02G05820, OBART05G07410, OBART12G11260, OBART01G32080, OBART02G18440, OBART03G10710, OBART03G36770, OBART03G21710, OBART02G20720, OBART03G00420, OBART02G33500, OBART09G12570, OBART06G20330, OBART01G45420, OBART11G07500, OBART08G07530,
OBART03G22200, OBART08G00720, OBART01G09650, OBART01G39130, OBART11G20010, OBART05G11200, OBART09G10660, OBART02G15800, OBART07G02950, OBART11G20470, OBART12G03070, OBART06G06310, OBART02G09000, OBART03G28270, OBART12G01890, OBART06G03830, OBART11G10180, OBART01G29730, OBART07G18930, OBART01G33290, OBART03G20550, OBART10G14730, OBART08G02600, OBART05G21520, OBART08G06940,
OBART01G41220, OBART02G11530, OBART04G24900, OBART01G30400, OBART03G05990, OBART03G16100, OBART05G16490, OBART01G45280, OBART10G13800, OBART06G18520, OBART02G06140, OBART07G04960, OBART02G35220, OBART08G00530, OBART12G02280, OBART11G01200, OBART08G07220, OBART01G38910, OBART09G02630, OBART05G08090, OBART06G04160, OBART03G09320, OBART04G25840, OBART10G10780, OBART04G03080,
OBART01G05340, OBART10G08780, OBART12G06680, OBART11G07130, OBART01G35870, OBART01G11090, OBART09G15200, OBART03G12920, OBART01G23650, OBART08G21650, OBART07G05360, OBART12G19230, OBART03G12590, OBART08G06920, OBART08G17050, OBART12G04320, OBART03G06990, OBART06G11170, OBART06G01260, OBART04G16860, OBART10G11690, OBART12G07910, OBART03G41130, OBART08G03920, OBART04G02730,
OBART04G08250, OBART03G17670, OBART11G08320, OBART04G12350, OBART08G10610, EPlOBAG00000002062, OBART01G18600, OBART04G29740, OBART05G03020, OBART02G07510, OBART06G09230, OBART01G40570, OBART01G21200, OBART04G07570, OBART01G17000, OBART04G29570, OBART05G11850, OBART06G04660, OBART11G07690, OBART08G09740, OBART09G20140, OBART05G05040, OBART03G38680, OBART01G23260, OBART10G15810,
OBART04G13220, OBART11G08960, OBART03G40670, OBART05G14050, OBART01G15770, OBART02G09360, OBART02G32940, OBART02G12100, OBART12G16300, OBART07G10540, OBART09G05480, OBART11G16200, OBART04G24040, OBART08G04400, OBART03G13080, OBART11G20410, OBART11G22650, EPlOBAG00000000612, OBART05G08470, OBART03G21700, OBART03G06870, OBART05G20870, OBART07G26950, OBART04G09790, OBART08G05070,
OBART02G22730, OBART06G27310, OBART09G06370, OBART04G04920, OBART03G30420, OBART02G09860, OBART04G08450, OBART02G34030, OBART01G12730, OBART04G06860, OBART06G18000, OBART02G01500, OBART03G06970, OBART12G08830, EPlOBAG00000001872, OBART06G06140, OBART06G08380, OBART05G08630, OBART08G04120, OBART07G18560, OBART02G04570, OBART08G05700, OBART06G04240, OBART04G19570, OBART01G24480,
OBART11G11250, OBART09G19270, OBART12G19590, OBART12G13390, EPlOBAG00000000235, OBART02G24760, OBART01G28050, OBART01G34290, OBART06G04520, OBART05G09390, OBART02G13190, OBART02G03410, OBART03G18200, OBART05G14250, OBART09G09100, OBART08G19460, OBART03G33370, OBART06G21920, OBART07G15460, OBART04G30040, OBART10G12360, OBART06G10980, EPlOBAG00000001152, OBART05G09970, OBART12G17250,
OBART03G12570, OBART02G02130, OBART01G21090, OBART03G20450, OBART05G24970, OBART04G02760, OBART09G07990, OBART03G41360, OBART03G35790, OBART03G32520, OBART05G03000, OBART02G11000, OBART01G11760, OBART01G30220, OBART02G21080, OBART12G15140, OBART11G15420, OBART02G28470, OBART09G19710, OBART03G39350, OBART06G18800, OBART06G22970, OBART08G12210, OBART01G36290, OBART09G14070,
OBART02G03010, OBART07G11200, OBART06G17180, OBART01G41120, OBART02G16290, OBART04G20610, OBART12G02850, OBART12G07470, OBART02G24480, OBART02G34960, OBART09G18190, OBART02G27240, OBART07G24980, OBART05G13450, OBART12G01360, OBART12G16320, OBART05G14560, OBART11G01980, OBART02G16530, OBART09G10420, OBART02G22000, OBART01G00770, OBART01G03450, OBART03G30290, OBART01G27340,
OBART06G07960, OBART10G05850, OBART03G15000, OBART09G00150, OBART04G29420, OBART12G04400, OBART09G04130, OBART06G28410, OBART04G06010, OBART02G05120, OBART06G21360, OBART08G07910, OBART07G05180, OBART03G26970, OBART03G28510, OBART11G19870, OBART06G03680, OBART02G06970, OBART08G01790, OBART04G00900, OBART02G08980, OBART03G00380, OBART03G10040, OBART09G18320, OBART10G15370,
OBART05G23630, OBART01G19730, OBART01G07790, OBART12G08560, OBART01G04920, OBART03G26540, MCM7, OBART12G13350, OBART05G02210, OBART07G11220, OBART01G44100, OBART05G05070, OBART11G19930, OBART08G14520, OBART06G24020, OBART02G20880, OBART08G08500, OBART09G16430, OBART01G33760, OBART05G18450, OBART02G05060, OBART01G42710, OBART06G10420, OBART06G11870, OBART11G11080,
OBART06G06750, OBART01G29510, OBART06G14570, OBART01G25380, OBART09G11590, OBART01G04780, OBART04G14890, OBART10G06870, OBART03G12320, OBART12G13070, OBART05G03450, OBART01G10740, OBART12G00450, OBART08G03390, OBART01G24130, OBART02G33060, OBART11G18520, OBART07G27440, OBART08G22240, OBART11G17260, OBART02G14490, OBART08G13930, OBART02G33440, OBART11G08490, OBART12G12460,
OBART04G14140, OBART11G10000, OBART12G02420, OBART09G04400, OBART03G28060, OBART05G21750, OBART05G24810, OBART10G05000, OBART06G21400, OBART01G44880, OBART02G13010, OBART02G23390, OBART02G35180, OBART10G09150, OBART02G15530, OBART08G21580, OBART03G17560, OBART03G20620, OBART06G02420, OBART02G26600, OBART03G16580, OBART04G28200, OBART06G21100, OBART01G02010, OBART05G27750,
OBART07G20210, OBART09G16360, OBART03G22310, OBART04G22860, OBART08G17410, OBART12G17390, OBART03G02520, OBART07G01630, OBART03G12270, OBART01G30870, OBART01G12390, OBART08G10070, OBART11G17810, OBART08G04960, OBART05G04920, OBART12G03880, OBART07G10090, OBART02G02210, OBART03G34960, OBART01G12020, OBART04G02490, OBART01G43020, OBART12G16220, OBART07G23560, OBART07G19980,
OBART07G02730, OBART06G13640, OBART10G01210, OBART02G06280, OBART08G02120, OBART08G22080, OBART03G40980, OBART02G28460, OBART01G15300, OBART05G05840, OBART09G00610, OBART06G23560, OBART04G15430, OBART01G43630, OBART01G45230, OBART02G26040, OBART05G03270, OBART09G01110, OBART04G03410, OBART06G10600, OBART03G17960, OBART09G09630, OBART05G19850, OBART11G04190, OBART09G05490,
OBART06G02390, OBART01G19790, OBART02G02550, OBART12G07710, OBART12G11470, OBART03G19140, OBART01G08960, OBART02G11580, OBART01G39010, OBART06G09530, OBART07G02250, OBART03G35730, OBART10G18650, OBART04G10260, OBART08G00590, OBART05G22780, OBART03G23900, OBART07G26040, OBART09G08140, OBART06G22420, OBART06G12910, OBART06G27770, OBART07G00040, OBART08G00020, OBART05G00060,
OBART07G20700, OBART12G14320, OBART06G09280, OBART05G00710, OBART02G24970, OBART02G21930, OBART03G41380, OBART04G04650, OBART02G05420, OBART05G19860, OBART10G04350, OBART07G21640, OBART08G08510, EPlOBAG00000000526, OBART03G21900, OBART03G18230, OBART03G22970, OBART09G17960, OBART10G02940, OBART08G20490, OBART06G03350, OBART01G01490, OBART03G28220, OBART10G02320, OBART01G21900,
OBART11G13830, OBART01G18720, OBART11G14830, OBART08G20110, OBART03G39490, OBART06G18200, OBART04G29500, OBART02G05270, OBART02G03060, OBART01G11370, OBART09G05290, OBART01G22600, OBART02G18760, OBART01G23350, OBART04G13650, OBART06G10530, OBART04G01530, OBART06G15020, OBART05G02080, OBART07G09770, OBART04G15830, OBART04G12800, OBART05G18410, OBART06G09880, EPlOBAG00000001490,
OBART11G19400, OBART10G11670, OBART06G27920, OBART05G00520, OBART02G01960, OBART04G27880, OBART08G01880, OBART09G10970, OBART01G02650, OBART04G20940, OBART07G10280, OBART05G26430, OBART02G36000, OBART10G03760, OBART11G00480, OBART05G25920, OBART12G13210, OBART01G29310, OBART11G22200, OBART06G04460, OBART01G39770, OBART02G29080, OBART03G37390, OBART03G36370, OBART01G10430,
OBART02G10410, OBART02G17680, OBART01G28750, OBART07G00450, OBART02G10810, OBART07G02890, OBART04G21450, OBART02G16010, OBART04G13950, OBART10G05570, OBART04G13100, OBART10G00030, OBART01G25440, OBART01G04970, OBART12G14560, OBART07G11950, OBART03G15570, OBART02G07970, OBART03G34210, OBART08G02590, OBART01G30340, OBART01G45460, OBART07G07800, OBART12G04430, OBART05G10900,
OBART06G22200, OBART04G25450, OBART08G07190, OBART06G03340, OBART08G20430, OBART01G08830, OBART03G18620, OBART10G13290, OBART09G17200, OBART11G11120, OBART04G04260, EPlOBAG00000002090, OBART06G02010, OBART01G33860, OBART07G22220, OBART04G05250, OBART08G09020, OBART12G19440, OBART02G26820, OBART07G19560, OBART04G11120, OBART10G08670, OBART03G24390, OBART07G16410, OBART04G05680,
OBART06G20320, OBART06G14240, OBART04G25110, OBART01G01950, OBART07G22650, OBART07G20320, OBART02G30410, OBART06G25750, OBART06G21680, OBART04G15060, OBART08G05450, OBART06G01490, OBART08G12830, OBART01G44520, OBART08G03400, OBART03G02040, OBART05G22180, OBART11G00110, OBART02G04580, OBART02G26950, OBART01G03820, OBART02G13470, OBART08G08530, OBART05G00670, OBART05G16910,
OBART02G31080, OBART09G08050, OBART12G15430, OBART01G10960, OBART05G24990, OBART08G04010, OBART05G20690, OBART06G23790, OBART07G09250, OBART04G20360, OBART05G03240, OBART08G20620, OBART08G02010, OBART08G08630, OBART04G14110, OBART07G22680, OBART06G27840, OBART01G13180, OBART02G18850, OBART06G06120, OBART07G03030, OBART06G27730, OBART01G10850, OBART06G12550, OBART01G20590,
OBART12G15540, OBART01G28330, OBART10G02350, OBART01G27770, OBART06G07050, OBART01G11550, OBART10G14670, OBART04G13330, OBART05G15560, OBART03G07150, EPlOBAG00000001438, OBART09G17650, OBART06G16880, OBART04G03130, OBART02G03970, OBART09G10300, OBART03G23960, OBART04G10550, OBART03G13210, OBART07G07080, OBART01G32540, OBART06G06300, OBART04G16970, OBART01G00600, OBART03G01110,
OBART04G07170, OBART09G04920, OBART02G33310, OBART01G34940, OBART01G37610, OBART05G10510, OBART11G16870, OBART02G01020, OBART04G05280, OBART09G13260, OBART02G15500, OBART01G05070, OBART01G13040, OBART09G14010, OBART01G03810, OBART10G10210, EPlOBAG00000000245, OBART05G25320, OBART04G21180, OBART08G16470, OBART01G16540, OBART06G15120, OBART08G21050, OBART03G12420, OBART08G18060,
OBART02G18070, OBART05G01640, OBART04G14050, OBART01G10650, OBART01G40680, OBART06G17590, OBART02G02170, OBART06G03900, OBART02G36930, OBART10G02650, OBART05G17340, OBART01G15480, OBART04G14400, PURA, OBART06G06710, OBART02G00380, OBART11G21100, OBART01G00670, OBART09G01490, OBART07G24110, OBART10G13950, OBART09G03320, OBART08G15030, OBART07G06010, OBART05G21930,
OBART01G44340, OBART05G14380, OBART06G02360, OBART05G17620, OBART04G21390, OBART12G18070, OBART01G10100, OBART01G09460, OBART08G14040, OBART04G00290, OBART02G20530, OBART01G39680, OBART03G08240, OBART01G33380, OBART07G15690, EPlOBAG00000000319, OBART05G17410, OBART01G03650, OBART01G14790, OBART08G05250, OBART02G31680, OBART02G35340, OBART07G05380, OBART07G13220, OBART02G04060,
OBART11G18380, OBART06G04300, OBART11G11680, OBART04G04510, OBART12G14450, OBART05G03840, OBART02G37990, OBART02G34610, OBART11G17610, NBP35, OBART02G19190, OBART02G01930, OBART04G13360, OBART03G40420, OBART01G06330, OBART06G23850, OBART01G12930, OBART02G03180, OBART10G17490, OBART11G01860, OBART12G19130, OBART03G11070, OBART06G27900, OBART01G35010, OBART01G34470,
OBART08G08950, OBART07G22900, OBART07G10080, OBART09G00620, OBART11G11780, OBART03G00870, OBART08G16870, OBART07G13300, OBART01G01690, OBART01G39230, OBART11G03920, OBART08G15460, OBART10G15180, OBART08G21300, OBART04G26510, OBART07G08390, OBART12G05180, OBART12G19140, OBART07G01780, OBART10G15040, OBART02G04630, OBART03G11130, OBART08G09580, OBART09G11000, OBART03G19190,
OBART07G05320, OBART07G25370, OBART02G14400, OBART02G26550, OBART07G20370, OBART01G31070, OBART02G10270, OBART06G25720, OBART08G01640, OBART07G21110, OBART05G02330, OBART08G18550, OBART06G12900, OBART09G01240, OBART03G17500, OBART05G02930, OBART10G19550, OBART09G19370, OBART02G29840, OBART09G06660, OBART04G10420, OBART02G06010, OBART05G22300, OBART10G09000, OBART02G33860,
OBART12G14620, OBART11G17560, EPlOBAG00000000233, OBART05G06090, OBART02G03050, OBART11G15910, OBART12G19000, OBART08G23560, OBART01G43850, OBART11G03130, OBART12G01430, OBART02G21460, OBART04G30640, OBART05G21400, OBART10G18940, OBART01G10040, OBART04G08470, OBART02G02760, OBART05G23890, OBART03G33730, OBART01G14570, OBART09G18200, OBART03G23660, OBART07G21840, OBART11G22000,
OBART12G05110, OBART04G17960, OBART02G37100, OBART01G25740, OBART10G03260, OBART12G16390, OBART09G17070, OBART07G24060, OBART09G19670, OBART11G05140, OBART05G00290, OBART03G14500, OBART12G06630, OBART01G02440, OBART05G26650, OBART11G13350, OBART08G11060, OBART04G00860, OBART06G01930, OBART05G25010, OBART02G08080, OBART02G07320, OBART03G17530, OBART04G08690, OBART09G00850,
OBART03G35270, OBART08G00060, OBART02G27620, OBART03G16070, OBART02G35940, OBART02G34350, OBART06G24490, OBART03G30170, OBART03G14220, OBART03G37280, OBART05G22100, OBART07G18630, OBART06G14750, OBART03G24750, OBART01G22560, OBART03G26210, OBART04G19230, OBART08G08270, OBART05G26810, OBART03G13030, OBART03G14660, OBART09G07310, OBART01G35590, OBART08G14280, OBART06G02470,
OBART01G03400, OBART06G13870, OBART06G06340, OBART04G23270, OBART06G10820, OBART07G02750, OBART04G14950, OBART07G06300, OBART04G18150, OBART01G26120, OBART05G09990, OBART03G16050, OBART11G17990, OBART01G34570, OBART07G00140, OBART03G20960, OBART01G01460, OBART03G05740, OBART01G26050, OBART08G20900, OBART03G38910, OBART09G16090, OBART03G05140, OBART08G08280, OBART02G10490,
OBART05G27920, OBART06G14180, OBART07G19870, OBART08G19590, OBART06G13330, OBART02G25190, OBART03G13920, OBART08G03450, OBART03G04040, OBART07G22950, OBART11G20740, OBART04G25090, OBART03G14870, OBART07G26850, OBART06G15570, OBART03G06320, OBART04G27760, OBART03G09570, OBART03G31120, OBART11G16710, OBART06G00400, OBART11G18400, OBART11G02680, OBART02G15820, OBART06G10130,
OBART03G05380, OBART02G35700, OBART02G24160, OBART03G12910, OBART02G00150, OBART05G25050, OBART10G00170, OBART04G13830, OBART01G04210, OBART12G12490, OBART03G07780, OBART09G10790, OBART07G21580, OBART07G09480, OBART03G39710, OBART04G19030, OBART06G07450, OBART02G12180, OBART04G06330, OBART04G07300, badh1, OBART02G02780, OBART06G02210, OBART04G00650, OBART04G24750,
OBART10G15140, OBART03G16000, OBART01G25010, OBART10G16570, OBART01G29940, OBART02G23760, OBART12G18430, OBART07G03110, OBART01G15160, OBART02G13120, OBART03G25210, OBART03G08450, OBART01G03770, OBART07G21700, OBART05G00650, OBART06G23020, OBART08G21470, OBART08G20870, OBART01G36730, OBART02G36570, OBART11G03810, OBART01G22530, OBART12G04910, OBART08G03900, OBART07G26590,
OBART02G08330, OBART01G34970, OBART02G34360, OBART07G25180, OBART01G21440, OBART01G36530, OBART04G08810, OBART06G24040, OBART06G10090, OBART05G26440, OBART08G20460, OBART11G00990, OBART08G04800, OBART04G10840, OBART04G04100, OBART05G20240, OBART07G21650, OBART02G02220, OBART05G13630, OBART09G00110, OBART01G12190, OBART03G08080, OBART01G11970, OBART05G20580, OBART04G28340,
OBART03G38520, OBART08G17310, OBART02G21420, OBART03G14310, OBART08G07890, OBART02G17840, OBART11G10530, OBART10G12700, OBART07G19340, OBART05G15020, OBART01G36160, OBART09G08430, OBART01G00640, OBART03G03410, OBART10G13030, OBART08G00600, OBART05G13650, OBART03G20740, OBART02G34080, OBART07G07400, OBART01G05490, OBART07G06140, OBART06G07760, OBART02G01430, OBART07G24460,
OBART02G08930, OBART01G22630, OBART01G18710, OBART02G17690, OBART03G03560, OBART04G17840, OBART03G01610, OBART07G03660, OBART02G05500, OBART05G25330, OBART04G00310, OBART02G19240, OBART12G15000, OBART03G41430, OBART04G15420, OBART03G30920, OBART08G22530, OBART02G25660, OBART10G19170, OBART01G41770, OBART02G17640, OBART06G02130, OBART03G29550, OBART05G14120, OBART04G24410,
OBART10G07850, OBART03G32080, OBART01G07290, OBART02G09010, OBART06G02800, OBART11G16050, OBART04G22390, OBART05G10280, OBART02G17630, OBART11G03350, OBART07G19400, OBART06G24960, OBART02G03390, OBART08G23760, OBART03G37130, OBART08G02960, OBART01G40390, OBART09G02610, OBART07G05680, OBART03G20270, OBART03G35870, OBART05G03180, OBART10G18220, OBART06G16060, OBART11G01050,
OBART02G30640, OBART01G05780, OBART11G21890, OBART05G27020, OBART04G13140, OBART09G14360, OBART04G09940, OBART05G27460, OBART11G09110, OBART07G19860, OBART08G14100, OBART12G02550, OBART08G04590, OBART01G32490, OBART10G04050, OBART02G20400, OBART06G21170, OBART04G00260, OBART01G11380, OBART04G10090, OBART11G18340, OBART01G36920, OBART07G03880, OBART02G30310, OBART03G10110,
OBART09G16450, OBART05G22000, OBART07G27000, OBART10G07670, OBART10G18560, OBART01G13910, OBART01G43400, OBART09G02590, OBART02G35930, OBART03G41620, OBART05G11720, OBART08G21350, OBART08G23370, OBART03G14130, OBART01G35880, OBART11G04570, OBART02G08740, OBART07G26770, OBART07G12000, OBART01G04010, OBART03G33510, OBART12G12820, OBART08G18770, OBART06G10250, OBART10G17250,
OBART04G08570, OBART02G13750, OBART04G26400, OBART06G20550, OBART10G15270, OBART08G23630, OBART09G14840, OBART04G13020, OBART01G10930, OBART03G20080, OBART01G08130, OBART09G00420, OBART12G12090, OBART05G11080, OBART09G07580, OBART11G18690, OBART05G01620, OBART01G06350, OBART03G11640, OBART01G26950, OBART05G22490, OBART05G11800, OBART07G26880, OBART01G40070, OBART02G29980,
OBART02G36360, OBART01G36070, OBART01G10640, OBART04G05470, OBART01G31580, OBART07G02900, OBART03G13780, OBART05G27970, OBART03G19180, OBART11G18750, OBART06G20880, OBART03G26920, OBART07G07590, OBART08G02440, OBART03G14180, OBART01G43970, OBART05G06960, OBART08G05420, OBART11G16210, OBART08G20760, OBART07G16060, OBART05G24800, OBART06G13540, OBART04G16200, OBART03G23340,
OBART02G10850, OBART03G30780, OBART02G05940, OBART08G21640, OBART05G20940, OBART03G19780, OBART11G20290, OBART02G09900, OBART04G20860, OBART04G14440, OBART01G25040, OBART03G06240, OBART04G27780, OBART07G12070, OBART05G25310, OBART02G33520, OBART05G11950, OBART03G41520, OBART09G09340, OBART03G26830, OBART01G08320, OBART12G12620, OBART03G27000, EPlOBAG00000000582, OBART11G12130,
OBART05G17550, EPlOBAG00000000236, OBART01G35400, OBART05G10360, OBART06G18280, OBART10G02430, OBART05G13740, OBART06G09390, OBART10G09460, OBART09G10980, OBART04G05940, OBART03G36380, OBART05G13750, OBART07G08920, OBART07G16980, OBART08G16200, OBART08G21430, OBART09G11480, OBART03G13770, OBART12G02700, OBART07G14610, OBART07G26550, OBART09G02310, OBART12G05020, OBART12G12800,
OBART08G20770, OBART02G25730, OBART10G00500, OBART06G03700, OBART11G05940, OBART08G00940, OBART01G38400, OBART01G19370, OBART08G04350, OBART08G15410, OBART07G11370, EPlOBAG00000001862, OBART08G18080, OBART03G19570, OBART12G04250, EPlOBAG00000000371, EPlOBAG00000001079, OBART02G26710, OBART10G16600, OBART05G23090, OBART11G22590, OBART01G25970, OBART04G00690, OBART07G09760, OBART05G12010,
OBART05G14280, OBART07G06450, OBART02G02340, OBART03G20370, OBART07G19320, OBART07G00440, OBART07G24210, OBART07G22020, OBART06G11270, OBART05G19980, OBART08G16070, OBART03G35810, OBART05G14630, OBART08G03540, OBART11G13630, OBART02G25410, OBART01G36890, OBART02G20210, OBART02G15970, OBART04G13540, OBART11G15300, OBART08G04520, OBART03G00980, OBART01G02800, OBART08G03810,
OBART11G23870, OBART08G18880, OBART10G03120, OBART02G26900, OBART03G20020, OBART01G09750, OBART01G39730, OBART11G06510, OBART03G26790, OBART01G19610, OBART04G01080, OBART09G13100, OBART08G00750, OBART07G26380, OBART01G06180, OBART03G03550, OBART09G13590, EIF6, OBART10G13750, OBART10G00480, OBART01G17840, OBART01G16000, OBART01G01480, OBART12G16380, OBART07G15990,
OBART02G20370, OBART04G24350, OBART04G04070, OBART01G39310, OBART08G05530, OBART08G21990, OBART02G32840, OBART02G35110, OBART07G17680, OBART01G19090, OBART08G15300, OBART04G27140, OBART05G13110, OBART01G03090, OBART09G11750, OBART10G15440, OBART01G25290, OBART06G10730, OBART09G00220, OBART11G14810, OBART01G28210, OBART04G00140, OBART04G20720, OBART12G07250, OBART10G18300,
OBART12G06720, OBART12G15440, OBART07G25320, OBART03G04330, OBART10G04260, OBART04G05480, OBART05G01570, OBART03G17280, OBART07G17970, OBART12G03380, OBART04G29850, OBART01G01900, OBART03G27490, OBART04G27750, OBART04G25880, OBART09G17100, OBART10G10630, OBART02G29040, OBART03G15920, OBART03G39670, OBART07G03010, OBART08G22320, OBART05G20230, OBART04G05120, OBART06G01820,
OBART05G15720, OBART02G15330, OBART09G15480, OBART03G07880, OBART08G14590, OBART06G21080, OBART06G15880, OBART07G07050, OBART08G16610, OBART03G39180, OBART09G15500, OBART02G10580, OBART10G04680, OBART04G25370, OBART07G24000, OBART01G27010, OBART01G26200, EPlOBAG00000000253, OBART01G33330, OBART04G14830, OBART09G19620, OBART10G15650, OBART03G16980, OBART04G26690, OBART01G30320,
OBART03G29870, OBART11G12620, OBART01G13840, OBART09G07670, OBART02G22460, OBART09G04310, OBART02G31270, OBART02G30300, OBART04G08480, OBART01G18230, OBART07G02050, OBART06G23410, OBART07G01590, OBART09G03800, OBART07G22170, OBART03G35700, OBART02G28480, OBART04G27390, OBART03G18680, OBART06G24240, OBART03G30890, OBART08G00100, OBART03G29570, OBART11G14840, OBART10G04160,
OBART10G13880, OBART07G26720, OBART06G21150, OBART05G15970, OBART06G23200, OBART09G08380, OBART04G27220, OBART02G06200, OBART07G01150, OBART12G06750, OBART09G03620, OBART12G05680, OBART11G18890, OBART04G10660, OBART09G13620, OBART06G24710, OBART01G10800, OBART01G12990, OBART09G08220, OBART04G29270, OBART03G21650, OBART11G10410, OBART09G10560, OBART10G05540, OBART02G20980,
OBART03G12380, OBART06G15110, OBART06G16360, OBART09G08110, OBART01G41290, OBART05G16780, OBART03G09160, OBART01G23130, OBART02G08090, OBART01G14380, OBART02G17120, OBART01G24080, OBART12G06000, OBART11G11790, OBART06G22790, OBART07G23200, OBART05G17100, OBART06G23670, OBART01G45780, OBART09G11470, OBART03G19030, OBART04G04270, OBART01G08340, OBART02G01310, OBART03G01170,
OBART05G25850, OBART02G20420, OBART09G03760, OBART08G00770, OBART02G34970, OBART02G35840, OBART05G19020, OBART09G19130, OBART05G25250, OBART05G00130, OBART07G21340, OBART03G36180, OBART11G23730, OBART07G08030, EPlOBAG00000002556, OBART01G06380, OBART03G25260, OBART08G16800, OBART09G16940, OBART03G18280, OBART06G26330, OBART02G18400, OBART01G41650, OBART12G06490, OBART02G38010,
OBART03G27780, OBART04G12820, OBART03G22990, OBART11G23510, OBART02G29740, OBART01G33660, EPlOBAG00000000139, OBART08G04410, OBART04G17560, OBART06G05130, OBART09G18130, OBART03G33770, OBART08G08460, OBART08G02190, OBART12G18080, OBART11G18790, OBART11G07220, OBART02G34840, OBART10G02590, OBART02G15630, OBART08G19010, OBART01G45260, OBART10G16720, OBART10G18680, OBART05G05180,
OBART08G15240, OBART02G02750, OBART07G19740, OBART06G14040, OBART01G32220, OBART05G07240, OBART02G02980, OBART01G05460, OBART10G16060, OBART01G40750, OBART07G20330, OBART02G22680, OBART02G07780, OBART03G14270, OBART04G24680, OBART10G10380, OBART01G12460, OBART08G09850, OBART04G12050, OBART07G05000, OBART11G03760, OBART07G15890, OBART01G33320, OBART12G18230, OBART11G03150,
OBART12G14410, OBART03G06760, OBART06G00660, OBART03G37930, OBART09G13090, OBART09G11610, OBART03G39590, OBART06G18010, OBART04G05970, OBART11G12030, OBART07G16740, OBART03G16200, OBART04G05050, OBART11G03990, OBART09G08200, OBART01G27400, OBART12G03580, OBART11G07150, OBART04G25570, OBART08G13710, OBART12G07590, OBART05G17700, OBART06G21500, OBART02G35540, OBART03G16590,
OBART05G10060, OBART11G12080, OBART06G01830, OBART01G12100, OBART01G44790, OBART01G34500, OBART03G28890, OBART01G20650, OBART01G37190, OBART06G08150, OBART08G12900, OBART03G40570, OBART01G02870, OBART04G24330, OBART12G09880, OBART01G45570, OBART03G41660, OBART05G13030, OBART07G26200, OBART07G14460, OBART05G12520, OBART07G12290, OBART04G22040, OBART12G14340, OBART02G09220,
OBART10G02890, OBART11G05030, OBART09G16040, OBART08G10480, OBART10G06980, OBART03G02420, OBART04G11750, OBART07G15770, EPlOBAG00000000512, OBART05G12600, OBART07G18850, OBART12G15010, OBART07G13230, OBART04G15990, OBART01G20530, OBART03G12720, OBART04G25540, OBART06G11410, OBART12G15560, OBART06G18110, OBART12G05660, OBART03G17590, OBART07G20400, OBART01G16740, OBART12G15090,
OBART02G21170, OBART02G05090, OBART10G05780, OBART07G16910, OBART03G19380, OBART03G06580, OBART11G03370, OBART08G20090, OBART02G02490, OBART09G06240, OBART07G22690, OBART08G08770, OBART12G10230, OBART04G25940, OBART06G05800, OBART07G13770, OBART01G25200, OBART01G14620, OBART12G08340, OBART08G05300, OBART05G05360, OBART12G01820, OBART04G00300, OBART10G03730, OBART04G11090,
OBART01G00110, OBART04G18840, OBART03G41280, OBART10G19200, OBART04G13680, OBART08G09300, OBART07G05300, OBART03G07870, OBART02G30320, OBART04G02400, OBART01G00270, OBART03G05780, OBART06G16690, LSM4, OBART10G02390, OBART08G17220, OBART07G23070, OBART01G31680, OBART07G00590, MENG, OBART11G01540, OBART02G27790, OBART10G00460, OBART10G11480, OBART10G14510,
OBART05G07660, OBART07G02650, OBART05G16130, OBART03G40820, OBART07G20850, OBART05G24690, OBART09G17550, OBART10G02860, OBART05G17170, OBART08G07760, OBART03G00910, OBART07G01180, OBART03G32120, OBART03G20630, OBART06G07690, OBART02G07010, OBART12G02190, OBART09G19450, OBART06G21270, OBART02G19380, OBART05G16570, OBART01G20170, OBART11G00680, OBART03G09000, OBART03G03240,
OBART05G25230, OBART08G20800, OBART03G32310, OBART10G16070, OBART12G03510, OBART05G25960, OBART01G07510, OBART10G06580, OBART05G12920, OBART06G26200, EPlOBAG00000000817, OBART05G24240, OBART02G21900, OBART12G13030, OBART04G27370, OBART07G19470, OBART02G00140, OBART06G18220, OBART05G02620, OBART09G16830, OBART06G08370, OBART09G08410, OBART08G09540, OBART05G05400, OBART03G37800
